One subsystem of AGORA2 Shigella sonnei FDAARGOS 128, a genome-scale metabolic model of Shigella sonnei FDAARGOS 128, version 2.01: 3 reactions and 2 genes.

- 6,7-dihydrobiopterin + H+ + NADH => NAD+ + 5,6,7,8-tetrahydrobiopterin in the cytosol. 6, 7-Dihydropteridine Reductase (EC 1.5.1.34), encoded by Shigella_sonnei_FDAARGOS_128__.RAST.CDS.3299.
- GTP + H2O => 7,8-dihydroneopterin 3-triphosphate(4-) + Formate + H+ in the cytosol. GTP Cyclohydrolase I (EC 3.5.4.16), encoded by Shigella_sonnei_FDAARGOS_128__.RAST.CDS.1336.
- 6,7-dihydrobiopterin + H+ + NADPH => NADP+ + 5,6,7,8-tetrahydrobiopterin in the cytosol. NADPH:6, 7-Dihydropteridine Oxidoreductase Ec:1.5.1.34, encoded by Shigella_sonnei_FDAARGOS_128__.RAST.CDS.3299.

Genes: Shigella_sonnei_FDAARGOS_128__.RAST.CDS.3299, Shigella_sonnei_FDAARGOS_128__.RAST.CDS.1336

Subsystem: Tetrahydrobiopterin metabolism